MapMan bin: Lipid metabolism > lipid trafficking > endoplasmic reticulum-plastid lipid transfer > TGD lipid importer complex > permease component TGD1
Species: Fragaria vesca
Database: MapMan bin assignment (PLAZA 5.0)
Identifier: 5.8.2.2.1
Parent bin: Lipid metabolism > lipid trafficking > endoplasmic reticulum-plastid lipid transfer > TGD lipid importer complex

Genes assigned to this bin (1):
- FvH4_3g16560
